L-threonine degradation via oxydo-reductase pathway in Roseiarcus fermentans

Class: Amino-acid degradation. Proteins placed by automatic annotation (unreviewed entries).

Sub-pathway: glycine from L-threonine
Step 2 of 2: glycine C-acetyltransferase (EC 2.3.1.29). Genes: kbl (DFR50_11774, A0A366F976)
  glycine + acetyl-CoA = (2S)-2-amino-3-oxobutanoate + CoA [RHEA:20736]
